Phytohormone action > brassinosteroid > perception and signal transduction > transcription factor (BES/BZR)
Solanum tuberosum, MapMan bin assignment (PLAZA 5.0)

Identifier: 11.3.2.4
Parent bin: Phytohormone action > brassinosteroid > perception and signal transduction

Genes assigned to this bin (7):
LOC102582060, LOC102582327, LOC102585599, LOC102592614, LOC102597810, PGSC0003DMG400027849, PGSC0003DMG400041163
